Enzyme classification > EC_4 lyases > EC_4.4 carbon-sulfur lyase
Triticum turgidum, MapMan bin assignment (PLAZA 5.0)

Identifier: 50.4.4
Parent bin: Enzyme classification > EC_4 lyases

Genes assigned to this bin (3):
- TRITD2Bv1G016980
- TRITD4Av1G245370
- TRITD7Av1G017080
